# Limonene and pinene degradation - Mycobacteroides immunogenum
KEGG pathway miz00903
Organism: Mycobacteroides immunogenum (Prokaryotes > Bacteria > Actinomycetota > Mycobacteroides)
Projected from a reference pathway through KEGG orthologs, so not all of it need apply to this organism.
Class: Metabolism > Metabolism of terpenoids and polyketides

Reactions:
Perillyl aldehyde => Perillic acid. Perillyl aldehyde + H2O + NAD+ <=> Perillic acid + NADH + H+ (R06366, EC 1.2.1.3). Catalysed by aldehyde dehydrogenase (NAD+): BAB75_06635, BAB75_12775, BAB75_20785, BAB75_21615, BAB75_25370, BAB75_25980.
(R)-Limonene => Limonene-1,2-epoxide. (R)-Limonene + NADH + Oxygen + H+ <=> Limonene-1,2-epoxide + NAD+ + H2O (R06398, EC 1.14.13.107). Catalysed by limonene 1,2-monooxygenase: BAB75_03225.
Limonene-1,2-epoxide => Limonene-1,2-diol. Limonene-1,2-epoxide + H2O <=> Limonene-1,2-diol (R05784, EC 3.3.2.8). Catalysed by limonene-1,2-epoxide hydrolase: BAB75_16470, BAB75_16475.
(S)-Limonene => (4S)-Limonene-1,2-epoxide. (S)-Limonene + NADH + H+ + Oxygen <=> (4S)-Limonene-1,2-epoxide + NAD+ + H2O (R09385, EC 1.14.13.107). Catalysed by limonene 1,2-monooxygenase: BAB75_03225.
(4S)-Limonene-1,2-epoxide => (1R,2R,4S)-Limonene-1,2-diol. (4S)-Limonene-1,2-epoxide + H2O <=> (1R,2R,4S)-Limonene-1,2-diol (R09387, EC 3.3.2.8). Catalysed by limonene-1,2-epoxide hydrolase: BAB75_16470, BAB75_16475.
(S)-Limonene => (4S)-Limonene-1,2-epoxide. (S)-Limonene + NADPH + Oxygen + H+ <=> (4S)-Limonene-1,2-epoxide + NADP+ + H2O (R09389, EC 1.14.13.107). Catalysed by limonene 1,2-monooxygenase: BAB75_03225.
(R)-Limonene => Limonene-1,2-epoxide. (R)-Limonene + NADPH + Oxygen + H+ <=> Limonene-1,2-epoxide + NADP+ + H2O (R09393, EC 1.14.13.107). Catalysed by limonene 1,2-monooxygenase: BAB75_03225.
